Organism: Rattus norvegicus (translated from human by orthology)

Regulation collected from pathway and interaction resources:
1. A0A0G2JSI8 regulates transcription of [this gene product] [HTRIdb; PMID 20610535]
2. Esr1 regulates transcription of [this gene product] [HTRIdb; PMID 18414489]
3. Foxp3 regulates transcription of [this gene product] [HTRIdb; PMID 20554955]

Target: D3Z9P1
Identifier: D3Z9P1